Regulon: HY5 targets
Species: Solanum lycopersicum
Database: PlantRegMap
Transcription factor gene: Solyc08g061130.2
Product: THY5 protein
Method: promoter motif matches that lie in conserved elements or pass the FunTFBS conservation filter

Targets with a functional binding site (FunTFBS) (47):
Solyc12g098850.1 Solyc01g106280.2 Solyc02g080630.2 ERF-D4 XTH16 Solyc04g077920.2 Solyc03g034080.2 Solyc08g005460.2 Solyc02g089990.1 Solyc05g054610.1 Solyc07g051960.1 Solyc03g044950.1 Solyc03g117680.2 Solyc09g065630.2 Solyc02g011760.1 GH3-4 Solyc12g038400.1 Solyc08g065840.2 Solyc04g071120.2 Solyc05g056400.2 Solyc01g109200.2 Solyc01g106470.2 Solyc08g068410.1 Solyc02g077770.2 Solyc08g065900.2
Solyc01g105410.2 Solyc01g081000.2 Solyc04g079990.2 Solyc01g006140.2 Solyc01g101250.2 Solyc07g018090.2 Solyc04g008820.2 Solyc02g021620.2 Solyc03g111640.2 Solyc04g082590.2 Solyc01g087560.2 Solyc12g094580.1 Solyc09g005120.2 Solyc03g119720.2 Solyc07g032170.2 Solyc06g052050.2 Solyc08g083080.2 Solyc02g067370.2 Solyc11g010240.1 Solyc02g077480.1 Solyc01g103490.2 Solyc02g093680.2

Targets with a motif in a conserved element (153):
Solyc01g058160.2, Solyc02g078380.2, Solyc12g005660.1, Solyc09g010370.2, Solyc12g099610.1, Solyc03g115600.2, Solyc00g052530.2, SSR1, Solyc04g054190.2, Solyc03g119450.2, Solyc12g055930.1, Solyc02g021020.2, Solyc03g114160.1, Solyc05g007600.1, Solyc03g097560.2, Solyc03g082760.1, Solyc09g065020.2, Solyc11g005040.1, Solyc02g068590.2, Solyc04g054890.2, Solyc01g107460.2, Solyc11g056250.1, Solyc10g081040.1, Dof22, CHRD,
Solyc08g083040.2, Solyc11g028150.1, Solyc11g044650.1, Solyc08g076010.2, Solyc12g098300.1, Solyc09g064540.2, Solyc09g011720.2, Solyc07g020890.1, Solyc05g052630.2, ACS3, Solyc06g036040.1, Solyc03g007060.2, Solyc11g072840.1, Solyc10g078540.1, Solyc09g074360.2, Solyc06g005010.1, Solyc06g061140.2, Solyc03g118460.1, GH3.2, Solyc04g011390.1, Solyc02g086940.2, Solyc12g099390.1, Solyc01g108100.2, Solyc04g081570.2, Solyc09g011160.2,
Solyc05g052420.1, Solyc03g118670.2, Solyc11g010170.1, Solyc07g006630.2, Solyc11g066310.1, Solyc03g007550.2, Solyc05g014690.1, Solyc09g057680.2, Solyc01g096990.2, Solyc11g063520.1, Solyc02g036370.2, Solyc09g076050.2, Solyc06g084130.2, Solyc05g007590.2, Solyc03g121460.1, Solyc12g097040.1, Solyc07g017900.2, Solyc03g058430.1, Solyc03g117820.1, Solyc11g005950.1, Solyc04g078150.2, AGO5, MAPK7, Solyc05g025590.2, Solyc08g065210.1,
Solyc09g075510.2, Solyc10g008910.1, Solyc03g120220.1, Solyc07g063440.2, Solyc05g006050.2, ERF-C9, Solyc02g094390.2, VDE, Solyc01g109060.2, Solyc05g052950.2, Solyc01g007700.2, Solyc05g053100.2, Solyc05g009150.2, Solyc02g082700.2, Solyc04g081740.2, Solyc11g013520.1, Solyc04g076520.1, Solyc03g112360.1, DXS, Solyc10g084690.1, Solyc12g019980.1, MLO, Solyc10g055450.1, Solyc02g085510.1, Solyc02g082570.1,
Solyc01g079880.2, Rab1A, Solyc06g072050.2, Solyc11g005700.1, Solyc12g098260.1, BCCP1, Solyc08g074510.1, CAB9, Solyc06g054630.1, Solyc09g082150.1, Solyc07g042920.1, Solyc03g082920.2, Solyc10g050220.1, Solyc03g111630.2, Solyc06g074820.2, Solyc11g005660.1, FKBP15-2, Solyc01g007720.2, Solyc10g005460.2, Solyc10g081900.1, Solyc10g011720.1, Solyc03g032130.2, Solyc01g005640.2, Solyc11g065220.1, Solyc01g111020.2,
Solyc04g051330.1, Solyc04g080240.2, Solyc03g115940.2, Solyc01g096110.2, Solyc11g072410.1, Solyc03g116530.2, Solyc01g100610.2, Solyc09g090380.1, Solyc11g065620.1, Solyc01g007100.2, Ty-6, Solyc04g071990.2, Solyc07g049450.2, Solyc08g081110.2, Solyc11g009090.1, rem-2, Solyc10g084820.1, Solyc08g008550.2, Solyc01g110150.2, Solyc11g062220.1, TBG5, Solyc08g068060.2, Solyc11g063630.1, Solyc06g071720.1, Solyc04g007660.1,
Solyc05g014680.1, Solyc10g078300.1, Solyc02g062760.2
